Organism: Gallionella capsiferriformans ES-2, genome GCF_000145255.1 (Betaproteobacteria); 3 of 4 orthologous groups of one pathway present.

- ProB, Glutamate 5-kinase (COG0263; EC 2.7.2.11): GALF_RS12220 (WP_013294370.1, 377 aa)
  L-glutamate + ATP = L-glutamyl 5-phosphate + ADP
- ProA, Gamma-glutamyl phosphate reductase (COG0014; EC 1.2.1.41): GALF_RS02165 (WP_150102645.1, 419 aa)
  L-glutamate 5-semialdehyde + phosphate + NADP(+) = L-glutamyl 5-phosphate + NADPH + H(+)
- ProC, Pyrroline-5-carboxylate reductase (COG0345; EC 1.5.1.2): GALF_RS13360 (WP_013294595.1, 270 aa)
  (1) L-proline + NAD(+) = (S)-1-pyrroline-5-carboxylate + NADH + 2 H(+). (2) L-proline + NADP(+) = (S)-1-pyrroline-5-carboxylate + NADPH + 2 H(+)
Not found in this genome: OCDMu (COG2423)

Pathway or system: Proline biosynthesis.
